TRNA-queuosine biosynthesis in Leisingera methylohalidivorans DSM 14336

Class: tRNA modification. Proteins placed by automatic annotation (unreviewed entries).

Member: preQ1 synthase (EC 1.7.1.13). Genes: queF (METH_07015, V9VS05)
  7-aminomethyl-7-carbaguanine + 2 NADP(+) = 7-cyano-7-carbaguanine + 2 NADPH + 3 H(+) [RHEA:13409]
Member: tRNA-guanosine(34) preQ1 transglycosylase (EC 2.4.2.29). Genes: tgt (METH_11615, V9VWH9)
  7-aminomethyl-7-carbaguanine + guanosine(34) in tRNA = 7-aminomethyl-7-carbaguanosine(34) in tRNA + guanine [RHEA:24104]
Member: S-adenosylmethionine:tRNA ribosyltransferase-isomerase (EC 2.4.99.17). Genes: queA (METH_09180, V9VT20)
  7-aminomethyl-7-carbaguanosine(34) in tRNA + S-adenosyl-L-methionine = epoxyqueuosine(34) in tRNA + adenine + L-methionine + 2 H(+) [RHEA:32155]
Member: epoxyqueuosine reductase (EC 1.17.99.6). Genes: queG (METH_20385, V9VXL2)
  epoxyqueuosine(34) in tRNA + AH2 = queuosine(34) in tRNA + A + H2O [RHEA:32159]
